Organism: Lolium perenne
Source: MapMan bin assignment (PLAZA 5.0)

Genes assigned to this bin (6):
V3.Lp_chr1_0G19490, V3.Lp_chr1_0G19606, V3.Lp_chr4_0G100, V3.Lp_chr4_0G16284, V3.Lp_chr4_0G18908, V3.Lp_chr7_0.1G6874

MapMan bin: RNA biosynthesis > organelle machinery > transcriptional regulation > basal transcription factor (Sigma)
Identifier: 15.6.2.1
Parent bin: RNA biosynthesis > organelle machinery > transcriptional regulation
